# Cytoskeleton organisation > microtubular network > Kinesin microtubule-based motor protein activities > motor protein (Kinesin-5)

Organism: Spirodela polyrhiza
Source: MapMan bin assignment (MapMan store resource 545)

Genes assigned to this bin (4):
- spipo7g0036500
- spipo29g0021200
- spipo23g0029300
- spipo0g0002500

Identifier: 20.1.3.4
Parent bin: Cytoskeleton organisation > microtubular network > Kinesin microtubule-based motor protein activities
